Organism: Oryza nivara
Source: PlantRegMap
Method: promoter scan with the factor's binding motif, no further support

Genes with the motif in their promoter (531):
ONIVA06G27270, ONIVA05G05270, EPlONIG00000000869, EPlONIG00000000175, ONIVA08G14540, ONIVA08G16430, ONIVA11G01820, ONIVA05G16960, ONIVA12G03590, ONIVA07G26630, ONIVA01G23230, ONIVA05G21540, ONIVA09G14150, ONIVA09G10890, ONIVA04G18720, ONIVA05G14560, ONIVA09G13760, ONIVA05G06600, ONIVA07G25180, ONIVA03G32190, ONIVA09G13600, ONIVA08G01870, ONIVA01G33790, EPlONIG00000000404, ONIVA06G02320,
ONIVA02G12240, ONIVA01G39270, ONIVA04G24440, ONIVA12G00370, ONIVA09G06860, ONIVA07G15880, ONIVA04G27370, ONIVA07G25120, ONIVA04G08670, ONIVA02G10700, EPlONIG00000001441, ONIVA01G44470, ONIVA05G05940, ONIVA01G19890, ONIVA10G20430, ONIVA02G40240, ONIVA11G15060, ONIVA01G41560, ONIVA06G30430, ONIVA11G02220, ONIVA01G27480, EPlONIG00000001482, EPlONIG00000000667, ONIVA10G16120, ONIVA02G07610,
ONIVA07G00130, ONIVA03G19780, ONIVA03G04850, ONIVA09G17170, ONIVA08G00030, ONIVA09G08660, ONIVA05G12980, EPlONIG00000001457, ONIVA03G24820, ONIVA01G45090, ONIVA03G02980, ONIVA02G37870, ONIVA02G00600, ONIVA06G25680, ONIVA06G19240, ONIVA05G02410, EPlONIG00000000420, ONIVA06G24820, ONIVA07G17760, EPlONIG00000000787, ONIVA02G32560, ONIVA04G17620, ONIVA05G11400, ONIVA07G24640, ONIVA08G07200,
ONIVA09G17650, ONIVA01G30220, ONIVA01G15440, ONIVA08G12690, ONIVA12G06250, ONIVA12G15620, ONIVA01G41550, ONIVA11G22960, ONIVA08G03650, EPlONIG00000001509, ONIVA02G01170, ONIVA11G13990, ONIVA04G08250, ONIVA09G20450, ONIVA05G30100, ONIVA10G09610, ONIVA04G13850, ONIVA04G24450, ONIVA11G07010, ONIVA11G16530, ONIVA08G12450, ONIVA08G18780, ONIVA03G11280, ONIVA01G40170, EPlONIG00000000138,
ONIVA06G28280, EPlONIG00000001546, ONIVA06G23810, ONIVA05G09420, ONIVA11G02480, ONIVA01G05180, ONIVA06G10250, ONIVA05G05680, ONIVA11G06930, ONIVA04G20560, ONIVA02G07050, ONIVA07G25040, ONIVA07G26120, ONIVA03G07120, ONIVA10G07320, ONIVA07G19000, ONIVA07G02360, ONIVA03G15680, ONIVA02G14450, EPlONIG00000000207, ONIVA06G02010, ONIVA02G27670, ONIVA05G05700, ONIVA08G02670, ONIVA06G02150,
ONIVA01G51310, ONIVA03G23590, ONIVA09G06760, ONIVA02G10000, EPlONIG00000001031, ONIVA08G01590, ONIVA07G17450, ONIVA05G05440, ONIVA01G07800, ONIVA03G07220, ONIVA12G04980, ONIVA06G29870, ONIVA02G26720, ONIVA07G14660, ONIVA04G13830, ONIVA01G19470, ONIVA07G09520, ONIVA04G26210, ONIVA10G02810, ONIVA04G10600, ONIVA03G23120, ONIVA10G12590, ONIVA01G37920, ONIVA05G30250, ONIVA08G08440,
ONIVA04G14500, ONIVA05G28780, EPlONIG00000001846, ONIVA04G02610, ONIVA01G26650, ONIVA12G05530, ONIVA11G05000, EPlONIG00000000697, ONIVA07G03980, ONIVA09G20610, ONIVA03G25050, ONIVA05G26120, ONIVA10G05440, ONIVA11G08150, ONIVA02G14870, ONIVA10G02950, ONIVA05G24660, ONIVA08G10450, ONIVA03G22300, ONIVA01G29590, ONIVA10G14420, EPlONIG00000001242, ONIVA03G33440, ONIVA03G35530, ONIVA02G40390,
ONIVA06G18540, ONIVA05G07060, ONIVA02G08550, ONIVA08G14800, ONIVA08G06760, ONIVA08G13100, ONIVA08G00700, ONIVA06G07570, ONIVA05G17750, ONIVA01G26920, ONIVA03G42050, ONIVA09G06770, ONIVA05G04760, ONIVA06G26380, ONIVA06G22430, ONIVA02G31430, ONIVA03G08060, ONIVA02G19660, ONIVA02G24570, EPlONIG00000001835, ONIVA01G05390, ONIVA01G41490, ONIVA02G33970, ONIVA03G21410, ONIVA11G04450,
ONIVA08G07100, EPlONIG00000000976, ONIVA03G19650, ONIVA02G12520, ONIVA02G22380, ONIVA05G19450, ONIVA07G09910, ONIVA04G22330, ONIVA02G05760, ONIVA05G27980, ONIVA09G08940, ONIVA08G09690, ONIVA11G02620, ONIVA05G16080, ONIVA01G16600, ONIVA04G02760, ONIVA11G01950, ONIVA04G07720, ONIVA01G25070, ONIVA08G08970, ONIVA10G07070, ONIVA07G23360, ONIVA07G08930, ONIVA08G21630, ONIVA12G05190,
ONIVA08G19060, ONIVA03G18870, ONIVA11G17330, ONIVA05G25900, ONIVA03G10680, ONIVA09G11880, ONIVA12G02550, EPlONIG00000000070, ONIVA02G15340, ONIVA03G07390, ONIVA03G21280, ONIVA03G07450, ONIVA04G13500, ONIVA06G08250, ONIVA07G20430, ONIVA06G18220, ONIVA04G07740, ONIVA04G15460, ONIVA04G15100, ONIVA08G05620, ONIVA10G14240, EPlONIG00000000545, ONIVA03G28280, ONIVA06G09250, ONIVA05G00390,
ONIVA10G12050, ONIVA05G24240, ONIVA03G35930, ONIVA05G28040, ONIVA01G05650, ONIVA03G31760, ONIVA03G42330, ONIVA05G09480, ONIVA01G19550, ONIVA01G38820, ONIVA04G17910, ONIVA02G25080, ONIVA02G20750, ONIVA08G24100, ONIVA01G47550, ONIVA07G06080, ONIVA02G08170, ONIVA03G28210, ONIVA10G15820, ONIVA09G04990, ONIVA01G06360, ONIVA08G10380, ONIVA07G14860, ONIVA12G13090, ONIVA02G12010,
ONIVA10G14720, ONIVA02G13250, ONIVA06G05130, EPlONIG00000000118, ONIVA03G10310, ONIVA01G15550, ONIVA08G13030, ONIVA12G06890, ONIVA11G02670, ONIVA12G11560, ONIVA01G05500, ONIVA02G02160, ONIVA06G06050, ONIVA06G14480, EPlONIG00000000669, ONIVA07G16520, ONIVA12G06850, ONIVA08G14220, ONIVA09G12290, ONIVA09G02540, ONIVA04G23030, ONIVA03G36570, ONIVA01G18770, EPlONIG00000001400, ONIVA02G34270,
ONIVA02G09470, ONIVA02G23990, ONIVA09G08950, ONIVA01G18620, ONIVA11G17740, ONIVA06G09230, ONIVA04G07690, ONIVA02G03840, ONIVA08G07360, ONIVA03G08450, EPlONIG00000000208, ONIVA04G03300, ONIVA11G22260, ONIVA03G12170, ONIVA04G08590, ONIVA01G18840, ONIVA03G40540, ONIVA12G18240, ONIVA02G12890, ONIVA09G03970, ONIVA08G00710, ONIVA09G15870, ONIVA09G02640, EPlONIG00000000519, ONIVA12G18260,
ONIVA03G27000, EPlONIG00000000776, ONIVA04G02840, ONIVA09G04710, ONIVA11G03690, ONIVA12G08400, ONIVA05G27300, ONIVA05G01980, ONIVA10G01310, ONIVA05G04730, ONIVA08G07670, ONIVA02G09040, ONIVA07G12840, ONIVA06G28100, ONIVA02G35390, ONIVA09G16940, ONIVA03G01400, ONIVA06G25410, ONIVA02G02910, ONIVA06G23000, ONIVA02G37880, ONIVA03G23530, ONIVA01G47580, ONIVA01G16950, ONIVA12G07330,
ONIVA11G22090, ONIVA03G34130, ONIVA12G13800, ONIVA11G18980, ONIVA05G30290, ONIVA02G05730, ONIVA01G00400, ONIVA08G09700, ONIVA01G19710, ONIVA01G49940, ONIVA05G24080, ONIVA06G08260, ONIVA08G07640, ONIVA01G25340, ONIVA08G02680, ONIVA03G14510, ONIVA11G02010, ONIVA12G07530, ONIVA01G17460, ONIVA05G03390, ONIVA03G00870, ONIVA08G26760, ONIVA06G20040, ONIVA11G01320, ONIVA10G16090,
ONIVA07G05020, ONIVA01G07100, ONIVA11G02380, ONIVA10G17750, ONIVA04G29810, ONIVA02G01870, ONIVA11G06670, ONIVA05G17320, ONIVA07G15140, ONIVA01G11010, ONIVA06G12700, EPlONIG00000001877, ONIVA01G23580, ONIVA03G13920, ONIVA08G02210, ONIVA12G12900, EPlONIG00000000859, EPlONIG00000001807, ONIVA01G32670, ONIVA04G06130, ONIVA06G21330, EPlONIG00000000802, ONIVA07G12680, ONIVA04G28080, ONIVA01G09050,
ONIVA04G17700, ONIVA11G14460, ONIVA09G20960, ONIVA07G15340, ONIVA01G44760, ONIVA02G21320, ONIVA09G10480, ONIVA03G10320, ONIVA11G23410, ONIVA12G12040, ONIVA08G05200, ONIVA07G03780, ONIVA05G22150, ONIVA11G06260, ONIVA10G02620, ONIVA03G35960, ONIVA11G01980, ONIVA06G29050, ONIVA06G21370, ONIVA01G11540, ONIVA01G25590, EPlONIG00000001246, ONIVA06G18720, ONIVA08G12260, ONIVA06G21510,
ONIVA07G19450, ONIVA03G07520, ONIVA08G02160, ONIVA12G05660, ONIVA06G00650, ONIVA08G07110, ONIVA07G01770, ONIVA01G47320, ONIVA02G04760, ONIVA06G01650, EPlONIG00000001233, ONIVA08G18200, EPlONIG00000000998, ONIVA07G23630, ONIVA09G19960, ONIVA03G28200, ONIVA08G01720, ONIVA03G41180, ONIVA02G33680, ONIVA12G10370, ONIVA06G14350, ONIVA02G35330, ONIVA09G15310, ONIVA05G11060, ONIVA03G36440,
ONIVA03G03860, ONIVA11G21490, ONIVA12G00730, ONIVA05G00790, ONIVA03G37050, ONIVA01G18560, ONIVA02G37970, ONIVA01G21380, ONIVA04G26240, ONIVA01G39590, ONIVA05G11300, ONIVA01G21910, ONIVA02G02030, ONIVA01G18600, ONIVA09G00480, ONIVA09G02830, ONIVA01G11520, ONIVA12G05750, ONIVA10G01230, ONIVA02G07770, ONIVA10G05310, ONIVA01G24050, ONIVA01G31120, ONIVA06G25650, ONIVA07G01670,
ONIVA09G04340, ONIVA11G09330, ONIVA04G06060, ONIVA07G21810, ONIVA09G00200, ONIVA05G18690, ONIVA06G26340, ONIVA03G10690, ONIVA08G26720, ONIVA05G06260, ONIVA08G14380, ONIVA02G26500, EPlONIG00000000804, ONIVA11G05820, ONIVA09G00780, ONIVA02G23130, ONIVA10G18100, ONIVA05G14680, ONIVA10G02980, ONIVA09G10850, ONIVA08G25270, EPlONIG00000001333, ONIVA01G38450, ONIVA11G09850, ONIVA01G40160,
ONIVA03G40170, ONIVA04G26550, ONIVA01G17890, ONIVA01G48210, ONIVA01G04980, EPlONIG00000000666, EPlONIG00000000163, ONIVA01G16240, ONIVA01G00550, ONIVA11G00360, ONIVA12G07790, ONIVA04G02810, ONIVA02G12110, ONIVA05G18720, ONIVA02G35140, ONIVA02G03000, ONIVA01G04660, ONIVA11G20810, ONIVA07G15460, ONIVA02G03290, ONIVA04G10530, ONIVA03G42610, ONIVA11G10520, ONIVA12G01880, ONIVA03G36810,
ONIVA07G04670, ONIVA09G20470, ONIVA04G00800, ONIVA05G07590, ONIVA03G11440, ONIVA01G37170

Regulon: ONIVA06G08130 targets
